Glyoxylate and dicarboxylate metabolism - Gordonia jinghuaiqii
KEGG pathway gji00630
Organism: Gordonia jinghuaiqii (Prokaryotes > Bacteria > Actinomycetota > Gordonia)
Projected from a reference pathway through KEGG orthologs, so not all of it need apply to this organism.
Class: Metabolism > Carbohydrate metabolism

## Propanoyl-CoA metabolism, propanoyl-CoA => succinyl-CoA (module M00741, complete in this genome)
Step 1: Propanoyl-CoA => (S)-Methylmalonyl-CoA. ATP + Propanoyl-CoA + HCO3- <=> ADP + Orthophosphate + (S)-Methylmalonyl-CoA (R01859, EC 6.4.1.3). Catalysed by acetyl-CoA/propionyl-CoA/long-chain acyl-CoA carboxylase, biotin carboxylase, biotin carboxyl carrier protein: H1R19_08890; acetyl-CoA/propionyl-CoA carboxylase carboxyl transferase subunit: H1R19_15120; propionyl-CoA/long-chain acyl-CoA carboxylase carboxyl transferase subunit: H1R19_08925; acyl-CoA carboxylase epsilon subunit: H1R19_08920.
Step 2: (S)-Methylmalonyl-CoA => (R)-Methylmalonyl-CoA. (R)-Methylmalonyl-CoA <=> (S)-Methylmalonyl-CoA (R02765, EC 5.1.99.1). Catalysed by methylmalonyl-CoA/ethylmalonyl-CoA epimerase: mce (H1R19_09400).
Step 3: (R)-Methylmalonyl-CoA <=> Succinyl-CoA (R00833, EC 5.4.99.2). Catalysed by methylmalonyl-CoA mutase: H1R19_11645, scpA (H1R19_11650).

## Glyoxylate cycle (module M00012, partly present)
Step 1: Acetyl-CoA + Oxaloacetate <=> Citrate. Citrate + CoA <=> Acetyl-CoA + H2O + Oxaloacetate (R00351, EC 2.3.3.1). Catalysed by citrate synthase: H1R19_06090, H1R19_06150.
Step 2: Citrate <=> cis-Aconitate. Citrate <=> cis-Aconitate + H2O (R01325, EC 4.2.1.3). Catalysed by aconitate hydratase A / 2-methylisocitrate dehydratase: H1R19_11565.
Step 3: cis-Aconitate <=> Isocitrate. Isocitrate <=> cis-Aconitate + H2O (R01900, EC 4.2.1.3). Catalysed by aconitate hydratase A / 2-methylisocitrate dehydratase: H1R19_11565.
Step 4: Isocitrate => Glyoxylate. Isocitrate <=> Succinate + Glyoxylate (R00479, EC 4.1.3.1). Catalysed by isocitrate/methylisocitrate lyase: aceA (H1R19_03285).
Step 5: Acetyl-CoA + Glyoxylate <=> (S)-Malate. (S)-Malate + CoA <=> Acetyl-CoA + H2O + Glyoxylate (R00472, EC 2.3.3.9). Catalysed by malate synthase: H1R19_13275.
Step 6: (S)-Malate <=> Oxaloacetate. Reaction R00342. No gene is listed for this step.

## Further reactions
  Acetyl-CoA => Acetoacetyl-CoA. 2 Acetyl-CoA <=> CoA + Acetoacetyl-CoA (R00238, EC 2.3.1.9). Catalysed by acetyl-CoA C-acetyltransferase: H1R19_00105, H1R19_01460, H1R19_02830, H1R19_05760, H1R19_07395, H1R19_07855, H1R19_09405, H1R19_16270, H1R19_18785, H1R19_19250, H1R19_20025, H1R19_20225, H1R19_21095, H1R19_21455.
  (2S)-Ethylmalonyl-CoA <=> (2R)-Ethylmalonyl-CoA (R09979, EC 5.1.99.1). Catalysed by methylmalonyl-CoA/ethylmalonyl-CoA epimerase: mce.
  2-Phosphoglycolate => Glycolate. 2-Phosphoglycolate + H2O <=> Glycolate + Orthophosphate (R01334, EC 3.1.3.18). Catalysed by phosphoglycolate phosphatase: H1R19_14970.
  Glycolate + Oxygen <=> Glyoxylate + Hydrogen peroxide (R00475, EC 1.1.3.15). Catalysed by glycolate dehydrogenase FAD-linked subunit: H1R19_20405.
  Hydrogen peroxide => Oxygen. 2 Hydrogen peroxide <=> Oxygen + 2 H2O (R00009, EC 1.11.1.6). Catalysed by catalase: H1R19_22010.
  Glyoxylate + L-Glutamate => 2-Oxoglutarate + Glycine. Glycine + 2-Oxoglutarate <=> Glyoxylate + L-Glutamate (R00372, EC 2.6.1.-). Catalysed by 2-aminoadipate transaminase: H1R19_19425.
  Glyoxylate => Glycine. L-Alanine + Glyoxylate <=> Pyruvate + Glycine (R00369, EC 2.6.1.-). Catalysed by 2-aminoadipate transaminase: H1R19_19425.
  Glycine => L-Serine. 5,10-Methylenetetrahydrofolate + Glycine + H2O <=> Tetrahydrofolate + L-Serine (R00945, EC 2.1.2.1). Catalysed by glycine hydroxymethyltransferase: H1R19_08000, H1R19_09260.
  Glycine => Ammonia. Glycine + Tetrahydrofolate + NAD+ <=> 5,10-Methylenetetrahydrofolate + Ammonia + CO2 + NADH + H+ (R01221, EC 1.4.1.27). Catalysed by glycine cleavage system P protein (glycine dehydrogenase): gcvP (H1R19_13285); dihydrolipoyl dehydrogenase: lpdA (H1R19_03160); glycine cleavage system T protein (aminomethyltransferase): gcvT (H1R19_14825); glycine cleavage system H protein: gcvH (H1R19_13310).
  2-Oxoglutarate + Glyoxylate => 2-Hydroxy-3-oxoadipate. 2-Hydroxy-3-oxoadipate + CO2 <=> 2-Oxoglutarate + Glyoxylate (R00474, EC 2.2.1.5). Catalysed by multifunctional 2-oxoglutarate metabolism enzyme: H1R19_09155.
  Glycolate => Glyoxylate. Glycolate + Acceptor <=> Glyoxylate + Reduced acceptor (R00476, EC 1.1.99.14). Catalysed by glycolate dehydrogenase FAD-linked subunit: H1R19_20405.
  L-Glutamate => L-Glutamine. ATP + L-Glutamate + Ammonia <=> ADP + Orthophosphate + L-Glutamine (R00253, EC 6.3.1.2). Catalysed by glutamine synthetase: H1R19_01220, H1R19_06420, glnA (H1R19_14865), glnA (H1R19_14910), H1R19_22215, glnT (H1R19_22710).
  D-Glycerate => 2-Phospho-D-glycerate. D-Glycerate + ATP <=> 2-Phospho-D-glycerate + ADP (R08572, EC 2.7.1.165). Catalysed by glycerate 2-kinase: H1R19_14800.
  Acetate => Acetyl-CoA. ATP + Acetate + CoA <=> AMP + Diphosphate + Acetyl-CoA (R00235, EC 6.2.1.1). Catalysed by acetyl-CoA synthetase: H1R19_00485, H1R19_01470, acs (H1R19_02240).
  N-Formylderivatives => Formate. Formamide + H2O <=> Formate + Ammonia (R00524, EC 3.5.1.49). Catalysed by formamidase: H1R19_22235.
  N-Formylderivatives => Formate. 10-Formyltetrahydrofolate + H2O <=> Formate + Tetrahydrofolate (R00944, EC 3.5.1.10). Catalysed by formyltetrahydrofolate deformylase: purU (H1R19_03385).

## Modules complete in this genome
  Propanoyl-CoA metabolism, propanoyl-CoA => succinyl-CoA (M00741)
  Glycine cleavage system (M00621)
